Organism: Vanilla planifolia
Source: MapMan bin assignment (PLAZA 5.0)

Genes assigned to this bin (1):
- HPP92_008512

MapMan bin: Amino acid metabolism > amino acid racemization > PLP-dependent serine racemase
Identifier: 4.3.1
Parent bin: Amino acid metabolism > amino acid racemization
